# Nutrient uptake > nitrogen assimilation > ammonium assimilation

Organism: Acer truncatum
Source: MapMan bin assignment (PLAZA 5.0)

Nutrient uptake > nitrogen assimilation > ammonium assimilation > glutamine synthetase activities (3):
- Atru.chr1.1985
- Atru.chr11.1172
- Atru.chr4.2669

Nutrient uptake > nitrogen assimilation > ammonium assimilation > glutamate synthase activities (2):
Atru.chr1.1446, Atru.chr1.150

Identifier: 25.1.4
Parent bin: Nutrient uptake > nitrogen assimilation
Child terms with annotated genes: Nutrient uptake > nitrogen assimilation > ammonium assimilation > glutamine synthetase activities (3); Nutrient uptake > nitrogen assimilation > ammonium assimilation > glutamate synthase activities (2)
